Organism: Candidatus Endolissoclinum faulkneri L2. Proteins placed by automatic annotation (unreviewed entries).

Other members. Genes: acpP (A1OE_688, K7ZCS8)

Pathway: KDO(2)-lipid A biosynthesis (glycolipid biosynthesis) in Candidatus Endolissoclinum faulkneri L2.
